4-aminobutanoate degradation IV

Organism: Chromochloris zofingiensis
Source: CzofingiensisCyc enzyme list, placed on PMN pathways by enzyme name (computationally predicted pathway/genome database)

Reactions in order:
1. 4-aminobutanoate + pyruvate => succinate semialdehyde + L-alanine (EC 2.6.1.96; RXN-6902)
   no enzyme is linked to this step in the database
2. succinate semialdehyde + H2O + NAD+ => succinate + NADH + 2 H+ (EC 1.2.1.24; SUCCINATE-SEMIALDEHYDE-DEHYDROGENASE-RXN)
   enzyme: succinate semialdehyde dehydrogenase (NAD+), encoded by Cz04g31190, Cz03g39030, Cz07g11100, Cz14g15010, Cz16g13100, Cz01g20210

Genes (6): Cz04g31190, Cz03g39030, Cz07g11100, Cz14g15010, Cz16g13100, Cz01g20210

Identifier: PWY-6473
Synonyms: GABA metabolism during fruit ripening; 4-aminobutyrate degradation IV; 4-aminobutanoic acid degradation IV
Pathway class: 4-Aminobutanoate Degradation
Evidence in the reference record: computational

Summary (from the reference record of this pathway):
General background: 4-aminobutyrate (syn. γ-aminobutyrate - GABA), a non-protein amino acid represents an important component of the free amino acid pool in plants [PMID 10529826]. It has been demonstrated that GABA is involved in many physiological incidents in plants such as stress protection, contribution to C:N balance, regulation of cytosolic pH, defense against pathogens, and a role of osmoregulation in the cell (for comprehensive review see [PMID 15003233]. In addition a new role has been attributed to GABA, the role of a signaling compound involved in plant glutamate regulation [PMID 14624837] [PMID 15003233]. About the pathway: The degradation of γ:-aminobutyrate (also referred to as GABA shunt) comprises basically three enzymatic steps, a decarboyxlation step from glutamate (compare L-glutamate degradation IV), a transamination step that converts GABA into succinic semialdehyde followed by a dehydrogenase that forms succinate. Succinate than may enter the TCA cycle II (plants and fungi) which is a central component of carbohydrate metabolism. The following enzyme, succinic semialdehyde dehydrogenase (SSADH) can catalyze the turnover of the semialdehyde to succinate either using NAD or NADP as cofactors. So far only the NAD-dependent succinic semialdehyde dehydrogenase has been identified and characterized in <Arabidopsis thaliana [PMID 12740438] [PMID 10517851]. Arabiodpsis mutants deficient in SSADH are characterized by the accumulation of reactive oxygen intermediates (ROI) that causes necrotic lesions and dwarfism. Moreover these plants accumulate γ-hydroxybutyrate a side product which may be the reason for observed aberrant phenotypes indicating a possible relationship between GABA shunt and the occurrence of ROI [PMID 15642352]. About This Pathway 4-aminobutanoate is a neurotransmitter inhibitor and is known to lower the blood pressure in humans [PMID 12627188]. The foods containing 4-aminobutanoate or GABA receives a lot of attention due to their known human health benefits. Wheat germ, wine and chocolate are some of the food products containing 4-aminobutanoate. Several plants synthesize GABA under stress conditions such as anaerobic conditions, low pH, low or high temperatures, darkness, and mechanical manipulation. GABA in plants provides protection against oxidative stress, and is also involved in pollen growth and development. Solanum lycopersicum plants have relatively higher levels of GABA [PMID 17955994], the molecular mechanism underlying GABA accumulation and catabolism is only now being revealed with several enzymes in this pathways being cloned and characterized [PMID 18713763]. It is currently assumed that the main GABA transaminase in plants utilizes pyruvate rather than 2-ketoglutarate. In Arabidopsis thaliana, only the AT3G22200-LER gene, which encodes a pyruvate-dependent transminase (GABA-TP), have been isolated. In an in vitro study, recombinant Arabidopsis GABA-TP used pyruvate and glyoxylate but not 2;-ketoglutarate as an amine acceptor. The GABA contents in flowers of an Arabidopsis GABA-TP-disrupted mutant were 100-fold higher than those measured in wild-type plants [PMID 12859897]. Transaminase activity has also been studied in soybean seeds, rice roots, tobacco leaves, radish mature leaves, tomato leaves and potato tubers, and in all of these cases, pyruvate-dependent activities were 1.2-19 times higher than 2-ketoglutarate-dependent activities [PMID 16658005, 16663565]. The dehydrogenases studied from plants so far appear to prefer NAD [PMID 18713763].
